EMBL GEMs Alteribacillus persepolensis DSM 21632: Pyrimidine metabolism
Organism: Alteribacillus persepolensis DSM 21632
3 reactions and 3 genes.
The model file names no subsystems; reactions are grouped by the subsystem or pathway that their identifiers have in BiGG, VMH, KEGG or MetaCyc, so a group may be only a fragment of its pathway.

1. DCMP deaminase (DCMPDA), EC 3.5.4.12
   DCMP + H+ + H2O <=> DUMP + Ammonium  (cytosol)
   Genes: WP_091275583.1

2. DCTP deaminase (DCTPD2), EC 3.5.4.13
   CTP + H+ + H2O => Ammonium + UTP  (cytosol)
   Genes: WP_091274410.1

3. Pyrimidine-nucleoside phosphorylase (cytosine) (PYNP1), EC 2.4.2.2
   Cytosine + Alpha-D-Ribose 1-phosphate => Cytidine + Phosphate  (cytosol)
   Genes: WP_091271051.1